1944633.3 (emmamglass/ProbioticsAndWomensHealth): genome-scale metabolic model of Ornithinibacillus massiliensis
File 1944633.3.sbml in the GitHub repository emmamglass/ProbioticsAndWomensHealth.

The model has 1255 reactions, 1367 metabolites and 1189 genes. Metabolites by compartment: cytosol 1317, extracellular 50.
The model file names no subsystems; reactions are grouped by the subsystem or pathway that their identifiers have in BiGG, VMH, KEGG or MetaCyc, so a group may be only a fragment of its pathway.

Subsystems (reactions, genes):
- Reactions with no subsystem: 114, 194
- Purine metabolism: 84, 114
- Pyrimidine metabolism: 67, 62
- Exchange and demand reactions: 51, 0
- Fatty acid biosynthesis: 42, 30
- Transport: 40, 0
- Porphyrin and chlorophyll metabolism: 30, 34
- Glycolysis / Gluconeogenesis: 29, 68
- Glycine, serine and threonine metabolism: 28, 39
- Cysteine and methionine metabolism: 27, 38
- Arginine and proline metabolism: 26, 45
- Glycerophospholipid metabolism: 22, 27
- Amino sugar and nucleotide sugar metabolism: 21, 30
- Phenylalanine metabolism: 21, 37
- Ubiquinone and other terpenoid-quinone biosynthesis: 21, 29
- Fatty acid elongation: 20, 12
- Metabolism of xenobiotics by cytochrome P450: 20, 9
- Alanine, aspartate and glutamate metabolism: 19, 28
- Phenylalanine, tyrosine and tryptophan biosynthesis: 16, 23
- Nicotinate and nicotinamide metabolism: 16, 31
- Valine, leucine and isoleucine degradation: 16, 25
- Galactose metabolism: 16, 15
- Pentose phosphate pathway: 15, 30
- Histidine metabolism: 15, 28
- One carbon pool by folate: 15, 10
- Terpenoid backbone biosynthesis: 15, 15
- Tryptophan metabolism: 14, 20
- Chlorocyclohexane and chlorobenzene degradation: 14, 10
- Citrate cycle (TCA cycle): 13, 16
- Folate biosynthesis: 13, 10
- Lysine biosynthesis: 13, 37
- Pantothenate and CoA biosynthesis: 12, 14
- Chloroalkane and chloroalkene degradation: 12, 19
- Methane metabolism: 12, 15
- Glycerolipid metabolism: 12, 27
- Riboflavin metabolism: 12, 21
- Fructose and mannose metabolism: 11, 19
- Benzoate degradation: 11, 18
- Thiamine metabolism: 10, 14
- Starch and sucrose metabolism: 10, 15
- Tyrosine metabolism: 10, 18
- Pyruvate metabolism: 9, 33
- Drug metabolism - other enzymes: 9, 13
- Butanoate metabolism: 9, 7
- Xylene degradation: 9, 5
- Selenocompound metabolism: 8, 26
- Limonene and pinene degradation: 8, 11
- Peptidoglycan biosynthesis: 8, 15
- Fluorobenzoate degradation: 8, 4
- Vitamin B6 metabolism: 7, 8
- Aminobenzoate degradation: 7, 9
- Glutathione metabolism: 7, 7
- Fatty Acid Degradation: 6, 26
- Glyoxylate and dicarboxylate metabolism: 6, 23
- Biotin metabolism: 6, 9
- Toluene degradation: 6, 5
- Geraniol degradation: 6, 5
- Sulfur metabolism: 5, 14
- Drug metabolism - cytochrome P450: 5, 10
- Ascorbate and aldarate metabolism: 5, 13
- Propanoate metabolism: 5, 7
- beta-Alanine metabolism: 5, 9
- Steroid hormone biosynthesis: 5, 3
- Lipopolysaccharide biosynthesis: 5, 6
- Nitrogen metabolism: 4, 10
- D-Glutamine and D-glutamate metabolism: 4, 4
- D-Alanine metabolism: 4, 7
- Cyanoamino acid metabolism: 4, 7
- Inositol phosphate metabolism: 4, 7
- Streptomycin biosynthesis: 3, 10
- Pentose and glucuronate interconversions: 3, 12
- Sphingolipid metabolism: 3, 3
- Synthesis and degradation of ketone bodies: 3, 3
- Taurine and hypotaurine metabolism: 3, 3
- alpha-Linolenic acid metabolism: 3, 2
- Valine, leucine and isoleucine biosynthesis: 3, 3
- Monoterpenoid biosynthesis: 3, 1
- Lipoic acid metabolism: 2, 2
- Carbon fixation in photosynthetic organisms: 2, 6
- Phenylpropanoid biosynthesis: 2, 6
- Naphthalene degradation: 2, 8
- Butirosin and neomycin biosynthesis: 2, 6
- Arachidonic acid metabolism: 2, 2
- Styrene degradation: 2, 7
- Aminoacyl-tRNA biosynthesis: 2, 3
- Carotenoid biosynthesis: 2, 1
- Tropane, piperidine and pyridine alkaloid biosynthesis: 2, 1
- molybdenum cofactor biosynthesis: 2, 6
- Primary bile acid biosynthesis: 2, 1
- superpathway of seleno-compound metabolism: 2, 6
- D-Arginine and D-ornithine metabolism: 2, 1
- Lysine degradation: 2, 2
- Steroid biosynthesis: 2, 1
- capsaicin biosynthesis: 2, 0
- pyoverdine I biosynthesis: 2, 0
- Biosynthesis of ansamycins: 1, 5
- pyruvate fermentation to acetate and lactate I: 1, 16
- glycerol degradation V: 1, 7
- fatty acid beta-oxidation II (peroxisome): 1, 4
- Ether lipid metabolism: 1, 2
- trehalose degradation I (low osmolarity): 1, 2
- base-degraded thiamine salvage: 1, 1
- beta-alanine biosynthesis II: 1, 4
- Retinol metabolism: 1, 9
- superpathway of cytosolic glycolysis (plants), pyruvate dehydrogenase and TCA cycle: 1, 7
- unsaturated, even numbered fatty acid beta-oxidation: 1, 2
- Biosynthesis of unsaturated fatty acids: 1, 12
- nylon-6 oligomer degradation: 1, 1
- cyanate degradation: 1, 1
- C5-Branched dibasic acid metabolism: 1, 2
- Caprolactam degradation: 1, 7
- Isoflavonoid biosynthesis: 1, 1
- N-Glycan biosynthesis: 1, 1
- Ethylbenzene degradation: 1, 2
- Glycosphingolipid biosynthesis - ganglio series: 1, 1
- acetyl-CoA fermentation to butanoate II: 1, 2
- Penicillin and cephalosporin biosynthesis: 1, 1
- enterobacterial common antigen biosynthesis: 1, 2
- superpathway of (Kdo)2-lipid A biosynthesis: 1, 2
- S-methyl-5'-thioadenosine degradation III: 1, 1
- Phosphonate and phosphinate metabolism: 1, 1
- superpathway of ergosterol biosynthesis I: 1, 1
- L-lysine biosynthesis I: 1, 0
- nitrogen fixation II (flavodoxin): 1, 0
- iron reduction and absorption: 1, 0
- L-methionine biosynthesis IV (archaea): 1, 0
- nitrate reduction I (denitrification): 1, 0
- type IV lipoteichoic acid biosynthesis (S. pneumoniae): 1, 0
- rubber biosynthesis: 1, 0
- poly(ribitol phosphate) wall teichoic acid biosynthesis I (B. subtilis): 1, 0
- hydrogen production I: 1, 0

Biomass reaction Biomass Reaction: 0.4 Protein biosynthesis + 0.15 RNA transcription + 0.05 DNA replication + 0.05 Lipid + 0.2 Cell Wall polymer + 0.2 Cofactor Pool + 20 H2O + 20 ATP => Biomass + 20 ADP + 20 Phosphate